Histidine metabolism - Advenella alkanexedens
KEGG pathway aaln00340
Organism: Advenella alkanexedens (Prokaryotes > Bacteria > Betaproteobacteria > Advenella)
Derived from the reference map by orthology, which does not show that the pathway is active here.
Class: Metabolism > Amino acid metabolism

Histidine biosynthesis, PRPP => histidine (module M00026, complete in this genome):
Step 1: 5-Phospho-alpha-D-ribose 1-diphosphate <=> 1-(5-Phospho-D-ribosyl)-ATP. 1-(5-Phospho-D-ribosyl)-ATP + Diphosphate <=> ATP + 5-Phospho-alpha-D-ribose 1-diphosphate (R01071, EC 2.4.2.17). Catalysed by ATP phosphoribosyltransferase: hisG (Q3V95_14205); ATP phosphoribosyltransferase regulatory subunit: Q3V95_09320.
Step 2: 1-(5-Phospho-D-ribosyl)-ATP => Phosphoribosyl-AMP. 1-(5-Phospho-D-ribosyl)-ATP + H2O <=> Phosphoribosyl-AMP + Diphosphate (R04035, EC 3.6.1.31). Catalysed by phosphoribosyl-ATP pyrophosphohydrolase: Q3V95_14170.
Step 3: Phosphoribosyl-AMP => 5-(5-Phospho-D-ribosylaminoformimino)-1-(5-phosphoribosyl)-imidazole-4-carboxamide. Phosphoribosyl-AMP + H2O <=> 5-(5-Phospho-D-ribosylaminoformimino)-1-(5-phosphoribosyl)-imidazole-4-carboxamide (R04037, EC 3.5.4.19). Catalysed by phosphoribosyl-AMP cyclohydrolase: hisI (Q3V95_14175).
Step 4: 5-(5-Phospho-D-ribosylaminoformimino)-1-(5-phosphoribosyl)-imidazole-4-carboxamide <=> N-(5'-Phospho-D-1'-ribulosylformimino)-5-amino-1-(5''-phospho-D-ribosyl)-4-imidazolecarboxamide (R04640, EC 5.3.1.16). Catalysed by phosphoribosylformimino-5-aminoimidazole carboxamide ribotide isomerase: hisA (Q3V95_14185).
Step 5: N-(5'-Phospho-D-1'-ribulosylformimino)-5-amino-1-(5''-phospho-D-ribosyl)-4-imidazolecarboxamide => D-erythro-1-(Imidazol-4-yl)glycerol 3-phosphate. N-(5'-Phospho-D-1'-ribulosylformimino)-5-amino-1-(5''-phospho-D-ribosyl)-4-imidazolecarboxamide + L-Glutamine <=> D-erythro-1-(Imidazol-4-yl)glycerol 3-phosphate + 1-(5'-Phosphoribosyl)-5-amino-4-imidazolecarboxamide + L-Glutamate (R04558, EC 4.3.2.10). Catalysed by imidazole glycerol-phosphate synthase subunit HisF: hisF (Q3V95_14180); imidazole glycerol-phosphate synthase subunit HisH: hisH (Q3V95_14190).
Step 6: D-erythro-1-(Imidazol-4-yl)glycerol 3-phosphate => 3-(Imidazol-4-yl)-2-oxopropyl phosphate. D-erythro-1-(Imidazol-4-yl)glycerol 3-phosphate <=> 3-(Imidazol-4-yl)-2-oxopropyl phosphate + H2O (R03457, EC 4.2.1.19). Catalysed by imidazoleglycerol-phosphate dehydratase: hisB (Q3V95_14195).
Step 7: 3-(Imidazol-4-yl)-2-oxopropyl phosphate <=> L-Histidinol phosphate. L-Histidinol phosphate + 2-Oxoglutarate <=> 3-(Imidazol-4-yl)-2-oxopropyl phosphate + L-Glutamate (R03243, EC 2.6.1.9). Catalysed by histidinol-phosphate aminotransferase: hisC (Q3V95_09345).
Step 8: L-Histidinol phosphate => L-Histidinol. Reaction R03013. No gene is listed for this step.
Step 9: L-Histidinol => L-Histidinal. L-Histidinol + NAD+ <=> L-Histidinal + NADH + H+ (R03012, EC 1.1.1.23). Catalysed by histidinol dehydrogenase: hisD (Q3V95_14200).
Step 10: L-Histidinal => L-Histidine. L-Histidinal + H2O + NAD+ <=> L-Histidine + NADH + H+ (R01163, EC 1.1.1.23). Catalysed by histidinol dehydrogenase: hisD.

Modules complete in this genome:
Histidine biosynthesis, PRPP => histidine (M00026)
